# Bag6
Organism: Rattus norvegicus (translated from human by orthology)
Evidence: text mining, prediction, high-throughput screens or automatic expansion of pathway diagrams; not curated as such by hand
Identifier: Q6MG49
Protein name: Large proline-rich protein BAG6

Text-mined or predicted regulation:
- Phosphorylation at Ser987 by A6JJR8 [KEA; PMID 17570479]
- Phosphorylation at Ser1131 by Cdk2 [KEA; PMID 17570479]; A6JJR8 [KEA; PMID 17570479]